L-homocysteine biosynthesis in Teichococcus coralli

Class: Amino-acid biosynthesis. Proteins placed by automatic annotation (unreviewed entries).

Sub-pathway: L-homocysteine from S-adenosyl-L-homocysteine
Step 1 of 1: adenosylhomocysteinase (EC 3.13.2.1). Genes: ahcY (E0493_13595, A0A845BE42)
  S-adenosyl-L-homocysteine + H2O = L-homocysteine + adenosine [RHEA:21708]
